Acetyl-CoA biosynthesis in Legionella geestiana

Class: Metabolic intermediate biosynthesis. Proteins placed by automatic annotation (unreviewed entries).

Sub-pathway: acetyl-CoA from acetate
Step 1 of 2: acetate kinase (EC 2.7.2.1). Genes: ackA (Lgee_0265, A0A0W0U8Z1)
  acetate + ATP = acetyl phosphate + ADP [RHEA:11352]
Step 2 of 2: phosphate acetyltransferase (EC 2.3.1.8). Genes: Lgee_0264 (A0A0W0U8W5)
  acetyl-CoA + phosphate = acetyl phosphate + CoA [RHEA:19521]
